# Protein homeostasis > autophagy > phagophore expansion > ATG8/12-activating E1 protein (ATG7)

Organism: Panicum hallii
Source: MapMan bin assignment (PLAZA 5.0)

Genes assigned to this bin (1):
- Pahal.5G245600

Identifier: 19.3.3.2
Parent bin: Protein homeostasis > autophagy > phagophore expansion
